EMBL GEMs Hyphomicrobium nitrativorans NL23: Vitamins and Cofactor Biosynthesis
Organism: Hyphomicrobium nitrativorans NL23
7 reactions and 5 genes.
The model file names no subsystems; reactions are grouped by the subsystem or pathway that their identifiers have in BiGG, VMH, KEGG or MetaCyc, so a group may be only a fragment of its pathway.

reaction | equation | compartment | EC | gene rule | PMID
ACPS: Acyl Carrier Protein Synthase | Coenzyme A + H2O -> 2 H+ + Pantetheine 4'-phosphate + Adenosine 3',5'-bisphosphate | cytosol | 3.6.1.- | WP_041316622.1 | -
HMPK2: Hydroxymethylpyrimidine kinase (CTP) | 4-Amino-5-hydroxymethyl-2-methylpyrimidine + CTP -> 4-Amino-2-methyl-5-phosphomethylpyrimidine + CDP + H+ | cytosol | - | WP_023787049.1 | -
HMPK3: Hydroxymethylpyrimidine kinase (UTP) | 4-Amino-5-hydroxymethyl-2-methylpyrimidine + UTP -> 4-Amino-2-methyl-5-phosphomethylpyrimidine + H+ + UDP | cytosol | - | WP_023787049.1 | -
HMPK4: Hydroxymethylpyrimidine kinase (GTP) | 4-Amino-5-hydroxymethyl-2-methylpyrimidine + GTP -> 4-Amino-2-methyl-5-phosphomethylpyrimidine + GDP + H+ | cytosol | - | WP_023787049.1 | -
PPNCL: Phosphopantothenate-cysteine ligase | D-4'-Phosphopantothenate + CTP + L-Cysteine -> N-((R)-4-Phosphopantothenoyl)-L-cysteine + CDP + H+ + Phosphate | cytosol | 6.3.2.5 | WP_023786058.1 | -
CPPPGOAN2: Oxygen Independent coproporphyrinogen-III oxidase | 2 S-Adenosyl-L-methionine + Coproporphyrinogen III + 2 Nicotinamide adenine dinucleotide phosphate - reduced + 2 Ferredoxin (oxidized form 4:2) -> 2 CO2 + 2 5'-Deoxyadenosine + 2 H+ + 2 L-Methionine + 2 Nicotinamide adenine dinucleotide phosphate + Protoporphyrinogen IX + 2 Ferredoxin (reduced form 4:2) | cytosol | - | WP_081717620.1 | -
MECDPDH4: 2C-methyl-D-erythritol 2,4 cyclodiphosphate dehydratase | 2-C-methyl-D-erythritol 2,4-cyclodiphosphate + H+ + Ferredoxin (reduced form 4:2) -> 1-hydroxy-2-methyl-2-(E)-butenyl 4-diphosphate + H2O + Ferredoxin (oxidized form 4:2) | cytosol | - | WP_023786024.1 | -